# Folate transport and metabolism - Dyella japonica
KEGG pathway dja04981
Organism: Dyella japonica (Prokaryotes > Bacteria > other Gammaproteobacteria > Dyella)
Genes are placed on KEGG's reference pathway by orthology. The organism may not use every step.
Class: Organismal Systems > Digestive system

Genes:
  HY57_05750: 5-formyltetrahydrofolate cyclo-ligase [K01934; EC 6.3.3.2]
  HY57_08130: diacylglycerol kinase [K00287; EC 1.5.1.3]
  glyA (HY57_19525): serine hydroxymethyltransferase [K00600; EC 2.1.2.1]
  HY57_08125: thymidylate synthase [K00560; EC 2.1.1.45]
  HY57_10235: 5-methyltetrahydrofolate--homocysteine methyltransferase [K00548; EC 2.1.1.13]
  HY57_10240: 5-methyltetrahydrofolate--homocysteine methyltransferase [K00548; EC 2.1.1.13]
